Organism: Solanum lycopersicum
Source: TomatoCyc table of 20230103 (computationally predicted pathway/genome database)

Steps:
1. L-glutamate + glyoxylate <=> 2-oxoglutarate + glycine (EC 2.6.1.4)
   enzyme: glycine transaminase, encoded by Solyc01g007940.4, Solyc05g013380.3, Solyc12g099930.2
2. glyoxylate + L-serine <=> glycine + hydroxypyruvate (EC 2.6.1.45)
   no enzyme is linked to this step in the database
3. L-threonine <=> glycine + acetaldehyde (EC 4.1.2.48, 4.1.2.5)
   enzyme: threonine aldolase, encoded by Solyc04g009960.3
4. L-serine + a tetrahydrofolate <=> glycine + a 5,10-methylenetetrahydrofolate + H2O (EC 2.1.2.1)
   enzyme: 5,10-methylenetetrahydrofolate:glycine hydroxymethyltransferase, encoded by Solyc01g104000.3, Solyc02g091560.3, Solyc04g076790.3, Solyc05g053810.3, Solyc08g065490.3, Solyc12g095930.2, Solyc12g098490.2

Genes (11): Solyc01g007940, Solyc05g013380, Solyc12g099930, Solyc04g009960, Solyc01g104000, Solyc02g091560, Solyc04g076790, Solyc05g053810, Solyc08g065490, Solyc12g095930, Solyc12g098490

Pathway name: glycine biosynthesis

Identifier: GLYSYN2-PWY
Pathway class: Glycine Biosynthesis
Linked pathways: L-threonine -> L-threonine biosynthesis; L-serine -> L-serine biosynthesis I
Evidence in the reference record: computational

Summary (from the reference record of this pathway):
In plants, glycine can be generated from at least three routes. One involves serine hydroxymethyltransferase. Serine hydroxymethyltransferase catalyzes a reversible reaction, the interconversion of serine and glycine. The reaction equilibrium slightly favors glycine production. In leaves, during photorespiration when the high concentration of glycine is produced, the reaction is driven towards serine biosynthesis. In roots and other non-photorespiratory tissues, the enzyme more likely contributes to glycine biosynthesis. The Arabidopsis genome has at least five predicted serine hydroxymethyltransferase genes. Two of them have mitochondrial targeting signals, and the other three don't have any organelle targeting signals and probably cytosolic[PMID 10806255]. However, their molecular functions and in vivo roles remain to be characterized. Another route of glycine biosynthesis is via threonine aldolase, which converts threonine to glycine and acetaldehyde. There are two genes in Arabidopsis encoding functional threonine aldolase. Knock-out mutants of THA1 have a 50-fold buildup of threonine and a 50% decrease of glycine content in seedlings. Knock-out mutants of THA2 is lethal. The THA2 mutant can be rescued by overproduction of threonine deaminase, another route of threonine degradation, indicating that over-accumulation of threonine rather than the decrease of glycine causes the lethal phenotype. It also indicates that glycine production via the threonine aldolase route is not essential in Arabidopsis[PMID 17172352]. Glycine can also be produced from glyoxylate by glyoxylate aminotransferase. There are at least two distinct types of glyoxylate aminotransferase activities in plants. One has primarily serine:glyoxylate aminotransferase activity, the other exhibits primarily glutamate:glyoxylate aminotransferase activity. In Arabidopsis, a single gene, AGT1, encodes the former enzyme, whereas two genes AOAT1 (GGAT1) and AOAT2 (GGAT2) are responsible for the later enzyme activity. Mutations of AGT1 or AOAT1 indicate that both genes are important for photorespiration in the peroxisome[PMID 11309139, 12631323].
